Biotin biosynthesis in Rhizobium azibense

Class: Cofactor biosynthesis. Proteins placed by automatic annotation (unreviewed entries).

Sub-pathway: 7,8-diaminononanoate from 8-amino-7-oxononanoate (SAM route)
Step 1 of 1: adenosylmethionine--8-amino-7-oxononanoate transaminase (EC 2.6.1.62). Genes: bioA (EV130_106341, A0A4R3QRA0)
  (8S)-8-amino-7-oxononanoate + S-adenosyl-L-methionine = S-adenosyl-4-methylsulfanyl-2-oxobutanoate + (7R,8S)-7,8-diammoniononanoate [RHEA:16861]

Sub-pathway: biotin from 7,8-diaminononanoate
Step 1 of 2: dethiobiotin synthase (EC 6.3.3.3). Genes: bioD (EV130_106342, A0A4R3QU80)
  (7R,8S)-7,8-diammoniononanoate + CO2 + ATP = (4R,5S)-dethiobiotin + ADP + phosphate + 3 H(+) [RHEA:15805]
  (7R,8S)-8-amino-7-(carboxyamino)nonanoate + ATP = (4R,5S)-dethiobiotin + ADP + phosphate + H(+) [RHEA:63684]
Step 2 of 2: biotin synthase (EC 2.8.1.6). Genes: bioB (EV130_106344, A0A4R3QS57)
  (4R,5S)-dethiobiotin + (sulfur carrier)-SH + 2 reduced [2Fe-2S]-[ferredoxin] + 2 S-adenosyl-L-methionine = (sulfur carrier)-H + biotin + 2 5'-deoxyadenosine + 2 L-methionine + 2 oxidized [2Fe-2S]-[ferredoxin] [RHEA:22060]

Not placed at a step:
Member. Genes: bioZ (EV130_106340, A0A4R3QTY6)
  malonyl-[ACP] + an acyl-CoA + H(+) = a 3-oxoacyl-[ACP] + CO2 + CoA [RHEA:44448]
  glutaryl-CoA + malonyl-[ACP] + H(+) = 3-oxo-6-carboxyhexanoyl-[ACP] + CO2 + CoA [RHEA:67904]
